Styrene degradation - Gallaecimonas pentaromativorans 10A
KEGG pathway gpm00643
Organism: Gallaecimonas pentaromativorans 10A
The steps and any description are KEGG's general ones. This genome's genes are matched to them by orthology.
Only part of this genome's gene assignments is listed here.
Class: Metabolism > Xenobiotics biodegradation and metabolism

## Reactions
  4-Maleylacetoacetate <=> 4-Fumarylacetoacetate (R03181, EC 5.2.1.2). Catalysed by maleylacetoacetate isomerase: maiA (AAHF08_07880).
